DTTP biosynthesis in Streptococcus salivarius K12

Class: Pyrimidine metabolism. Proteins placed by automatic annotation (unreviewed entries).

Member: thymidylate synthase (EC 2.1.1.45). Genes: thyA (RSSL_01647, J7TQP5)
  dUMP + (6R)-5,10-methylene-5,6,7,8-tetrahydrofolate = 7,8-dihydrofolate + dTMP [RHEA:12104]
